EMBL GEMs Poseidonocella sedimentorum KMM 9023 NRIC 0796 JCM 17311 KCTC 23692: Folate Metabolism
Organism: Poseidonocella sedimentorum KMM 9023 NRIC 0796 JCM 17311 KCTC 23692
15 reactions and 13 genes.
The model file names no subsystems; reactions are grouped by the subsystem or pathway that their identifiers have in BiGG, VMH, KEGG or MetaCyc, so a group may be only a fragment of its pathway.

reaction | equation | compartment | EC | gene rule | PMID
AKP1: Alkaline phosphatase  Dihydroneopterin | 2-Amino-4-hydroxy-6-(erythro-1,2,3-trihydroxypropyl)dihydropteridine triphosphate + 3 H2O -> Dihydroneopterin + 2 H+ + 3 Phosphate | cytosol | 3.1.3.1 | WP_092077671.1 | -
GCALDD: Glycolaldehyde dehydrogenase | Glycolaldehyde + H2O + NAD+ -> Glycolate + 2 H+ + NADH | cytosol | 1.2.1.21 | WP_092081634.1 | -
HPPK: 2-amino-4-hydroxy-6-hydroxymethyldihydropteridine diphosphokinase | ATP + 2 Amino 4 hydroxy 6 hydroxymethyl 7 8 dihydropteridine -> AMP + H+ + 2 Amino 4 hydroxy 6 hydroxymethyl 7 8 dihydropteridine diphosphate | cytosol | - | - | -
FOLD3: Dihydropteroate synthase | 4-Aminobenzoate + 2 Amino 4 hydroxy 6 hydroxymethyl 7 8 dihydropteridine diphosphate -> Dihydropteroate + Diphosphate | cytosol | 2.5.1.15 | WP_092080276.1 | -
MTHFD: Methylenetetrahydrofolate dehydrogenase (NADP) | 5,10-Methylenetetrahydrofolate + NADP+ <-> 5,10-Methenyltetrahydrofolate + NADPH | cytosol | 1.5.1.5 | WP_092080676.1 or WP_092081351.1 | -
MTHFC: Methenyltetrahydrofolate cyclohydrolase | H2O + 5,10-Methenyltetrahydrofolate <-> 10-Formyltetrahydrofolate + H+ | cytosol | 3.5.4.9 | WP_092080676.1 or WP_092081351.1 or WP_092082202.1 | -
FTHFD: Formyltetrahydrofolate deformylase | 10-Formyltetrahydrofolate + H2O -> Formate + H+ + 5,6,7,8-Tetrahydrofolate | cytosol | 3.5.1.10 | WP_092080679.1 | -
FTHFLi: Formate-tetrahydrofolate ligase | ATP + Formate + 5,6,7,8-Tetrahydrofolate -> 10-Formyltetrahydrofolate + ADP + Phosphate | cytosol | 6.3.4.3 | WP_092082202.1 | -
THFAT: Tetrahydrofolate aminomethyltransferase | H2O + 5,10-Methenyltetrahydrofolate -> 5-Formyltetrahydrofolate + H+ | cytosol | 2.1.2.10 | WP_092078509.1 | -
FOMETRi: Aminomethyltransferase | 5-Formyltetrahydrofolate + H+ -> H2O + 5,10-Methenyltetrahydrofolate | cytosol | 2.1.2.10 | WP_092078757.1 or WP_092079220.1 | -
FTHFCL: 5 formethyltetrahydrofolate cyclo ligase | 5-Formyltetrahydrofolate + ATP -> ADP + 5,10-Methenyltetrahydrofolate + Phosphate | cytosol | 6.3.3.2 | WP_092075685.1 | -
GLUFT: 5-Formyltetrahydrofolate | 5-Formyltetrahydrofolate + L-Glutamate + H+ -> 5,6,7,8-Tetrahydrofolate + N-Formyl-L-glutamate | cytosol | 2.1.2.5 | - | -
MTHFD2i: Methylenetetrahydrofolate dehydrogenase  NAD | 5,10-Methylenetetrahydrofolate + NAD+ -> 5,10-Methenyltetrahydrofolate + NADH | cytosol | 1.5.1.15 | WP_092077422.1 | -
MTHFR2: 5,10-methylenetetrahydrofolate reductase (NADH) | 2 H+ + 5,10-Methylenetetrahydrofolate + NADH -> 5-Methyltetrahydrofolate + NAD+ | cytosol | 1.5.1.20 | WP_092078324.1 | -
MTHFR2_1: 5,10-methylenetetrahydrofolate reductase (NADH) | H+ + 5,10-Methylenetetrahydrofolate + NADH -> 5-Methyltetrahydrofolate + NAD+ | cytosol | 1.5.1.20 | WP_092078324.1 | -